Organism: Punica granatum
Source: MapMan bin assignment (PLAZA 5.0)

Component (1):
PGR004G0127

Component (1):
PGR042G0230

MapMan bin: Nucleotide metabolism > purines > catabolism > NSH1-NSH2 nucleoside hydrolase heterodimer
Identifier: 6.1.5.3
Parent bin: Nucleotide metabolism > purines > catabolism
Child terms with annotated genes: Nucleotide metabolism > purines > catabolism > NSH1-NSH2 nucleoside hydrolase heterodimer > component NSH1 (1); Nucleotide metabolism > purines > catabolism > NSH1-NSH2 nucleoside hydrolase heterodimer > component NSH2 (1)
